L-arginine biosynthesis in Desulfomarina profundi

Class: Amino-acid biosynthesis. Proteins placed by automatic annotation (unreviewed entries).

Sub-pathway: N(2)-acetyl-L-ornithine from L-glutamate
Step 1 of 4: amino-acid N-acetyltransferase (EC 2.3.1.1). Genes: argA (DGMP_32040, A0A8D5JSV2)
  L-glutamate + acetyl-CoA = N-acetyl-L-glutamate + CoA + H(+) [RHEA:24292]
Step 1 of 4: amino-acid N-acetyltransferase (EC 2.3.1.1); glutamate N-acetyltransferase (EC 2.3.1.35). Genes: argJ (DGMP_08600, A0A8D5FUL2)
  L-glutamate + acetyl-CoA = N-acetyl-L-glutamate + CoA + H(+) [RHEA:24292]
  N(2)-acetyl-L-ornithine + L-glutamate = N-acetyl-L-glutamate + L-ornithine [RHEA:15349]
Step 2 of 4: acetylglutamate kinase (EC 2.7.2.8). Genes: argB (DGMP_35710, A0A8D5FK63)
  N-acetyl-L-glutamate + ATP = N-acetyl-L-glutamyl 5-phosphate + ADP [RHEA:14629]
Step 4 of 4: acetylornithine transaminase (EC 2.6.1.11). Genes: argD_2 (DGMP_35720, A0A8D5FR55)
  N(2)-acetyl-L-ornithine + 2-oxoglutarate = N-acetyl-L-glutamate 5-semialdehyde + L-glutamate [RHEA:18049]

Sub-pathway: carbamoyl phosphate from bicarbonate
Step 1 of 1: carbamoyl-phosphate synthase (glutamine-hydrolyzing) (EC 6.3.5.5). Genes: carA (DGMP_25920, A0A8D5FUF4)
  hydrogencarbonate + L-glutamine + 2 ATP + H2O = carbamoyl phosphate + L-glutamate + 2 ADP + phosphate + 2 H(+) [RHEA:18633]
  L-glutamine + H2O = L-glutamate + NH4(+) [RHEA:15889]
Step 1 of 1: carbamoyl-phosphate synthase (glutamine-hydrolyzing) (EC 6.3.5.5); carbamoyl-phosphate synthase (ammonia) (EC 6.3.4.16). Genes: carB (DGMP_25930, A0A8D5FJD8)
  hydrogencarbonate + L-glutamine + 2 ATP + H2O = carbamoyl phosphate + L-glutamate + 2 ADP + phosphate + 2 H(+) [RHEA:18633]
  hydrogencarbonate + NH4(+) + 2 ATP = carbamoyl phosphate + 2 ADP + phosphate + 2 H(+) [RHEA:18029]

Sub-pathway: L-arginine from L-ornithine and carbamoyl phosphate
Step 2 of 3: argininosuccinate synthase (EC 6.3.4.5). Genes: argG (DGMP_35740, A0A8D5FLQ1)
  L-citrulline + L-aspartate + ATP = 2-(N(omega)-L-arginino)succinate + AMP + diphosphate + H(+) [RHEA:10932]
Step 3 of 3: argininosuccinate lyase (EC 4.3.2.1). Genes: argH (DGMP_35750, A0A8D5FZN8)
  2-(N(omega)-L-arginino)succinate = fumarate + L-arginine [RHEA:24020]
